Organism: Pavo cristatus. Proteins placed by automatic annotation (unreviewed entries).

Sub-pathway: S-adenosylmethioninamine from S-adenosyl-L-methionine
Step 1 of 1: adenosylmethionine decarboxylase (EC 4.1.1.50). Genes: ENSPSTG00000003921.1 (A0A8C9EV51), ENSPSTG00000013670.1 (A0A8C9FP85)
  S-adenosyl-L-methionine + H(+) = S-adenosyl 3-(methylsulfanyl)propylamine + CO2 [RHEA:15981]

Pathway: S-adenosylmethioninamine biosynthesis (amine and polyamine biosynthesis) in Pavo cristatus.
